Organism: Zostera marina
Source: MapMan bin assignment (PLAZA 5.0)

Genes assigned to this bin (9):
Zosma04g02090 Zosma03g01690 Zosma01g27740 Zosma02g19610 Zosma03g23850 Zosma01g06680 Zosma04g25300 Zosma05g19570 Zosma05g08860

MapMan bin: Protein homeostasis > ubiquitin-proteasome system > ubiquitin-fold protein conjugation > ubiquitin conjugation (ubiquitylation) > ubiquitin-ligase E3 activities > RING-domain E3 ligase activities > RING-v-class E3 ligase
Identifier: 19.2.2.1.4.3.4
Parent bin: Protein homeostasis > ubiquitin-proteasome system > ubiquitin-fold protein conjugation > ubiquitin conjugation (ubiquitylation) > ubiquitin-ligase E3 activities > RING-domain E3 ligase activities
